Purine nucleoside salvage in Actinomyces glycerinitolerans

Class: Purine metabolism. Proteins placed by automatic annotation (unreviewed entries).

Member: purine-nucleoside phosphorylase (EC 2.4.2.1). Genes: ACGLYG10_0796 (A0A1M4RXD8)
  a purine 2'-deoxy-D-ribonucleoside + phosphate = a purine nucleobase + 2-deoxy-alpha-D-ribose 1-phosphate [RHEA:36431]
